A KEGG organism pathway
Organism: Lolium perenne (perennial ryegrass) (Eukaryotes > Plants > Monocots > Grass family)
Genes are placed on KEGG's reference pathway by orthology. The organism may not use every step.

Genes:
- 127296707: mitogen-activated protein kinase kinase 1 isoform X1 [K04368; EC 2.7.12.2]
- 127306088: rac-like GTP-binding protein 3 [K04392]
- 127308681: rac-like GTP-binding protein 6 [K04392]
- 127327198: rac-like GTP-binding protein 2 isoform X1 [K04392]
- 127342008: rac-like GTP-binding protein 1 [K04392]
- 127345726: rac-like GTP-binding protein 5 [K04392]

The pathway described above: Toll-like receptor signaling pathway - Lolium perenne (perennial ryegrass)
KEGG pathway lper04620
Class: Organismal Systems > Immune system

Specific families of pattern recognition receptors are responsible for detecting microbial pathogens and generating innate immune responses. Toll-like receptors (TLRs) are membrane-bound receptors identified as homologs of Toll in Drosophila. Mammalian TLRs are expressed on innate immune cells, such as macrophages and dendritic cells, and respond to the membrane components of Gram-positive or Gram-negative bacteria. Pathogen recognition by TLRs provokes rapid activation of innate immunity by inducing production of proinflammatory cytokines and upregulation of costimulatory molecules. TLR signaling pathways are separated into two groups: a MyD88-dependent pathway that leads to the production of proinflammatory cytokines with quick activation of NF-{kappa}B and MAPK, and a MyD88-independent pathway associated with the induction of IFN-beta and IFN-inducible genes, and maturation of dendritic cells with slow activation of NF-{kappa}B and MAPK.
